4-aminobutanoate degradation in Monosporascus ibericus

Class: Amino-acid degradation. Proteins placed by automatic annotation (unreviewed entries).

Member: succinate-semialdehyde dehydrogenase (NAD(+)) (EC 1.2.1.24); succinate-semialdehyde dehydrogenase [NAD(P)(+)] (EC 1.2.1.16); succinate-semialdehyde dehydrogenase (NADP(+)) (EC 1.2.1.79). Genes: DL764_010798 (A0A4Q4SS29)
  succinate semialdehyde + NAD(+) + H2O = succinate + NADH + 2 H(+) [RHEA:13217]
  succinate semialdehyde + NADP(+) + H2O = succinate + NADPH + 2 H(+) [RHEA:13213]
